Methylobacterium sp. NMS12

Carbohydrate-active enzymes of this genome, by CAZy family (locus or protein name [GenBank protein]).
Taxonomy ID: 3079766
Lineage: cellular organisms; Bacteria; Pseudomonadati; Pseudomonadota; Alphaproteobacteria; Hyphomicrobiales; Methylobacteriaceae; Methylobacterium; unclassified Methylobacterium
Glycoside Hydrolases (GH) in 44 proteins; GlycosylTransferases (GT) in 95 proteins; Carbohydrate Esterases (CE) in 3 proteins; Carbohydrate-Binding Modules (CBM) in 7 proteins

GH2 (1): R1A27_23455 [XYD07983.1]
GH3 (1): R1A27_07060 (NagZ) [XYD10259.1]
GH8 (2): R1A27_23875 [XYD08057.1]; R1A27_18250 [XYD07096.1]
GH10 (1): R1A27_12955 (fragment) [XYD11244.1]
GH13 (5): R1A27_32895 (fragment) [XYD11955.1]; R1A27_24140 [XYD08101.1]; R1A27_15895 [XYD06688.1]; R1A27_01510 [XYD09309.1]; R1A27_32890 (fragment) [XYD11954.1]
GH13+GH13 (1): R1A27_01530 [XYD09312.1]
GH15 (2): R1A27_06205 [XYD10105.1]; R1A27_05290 [XYD09955.1]
GH16 (4): R1A27_33480 [XYD12053.1]; R1A27_17440 [XYD06954.1]; R1A27_17740 [XYD07006.1]; R1A27_22365 [XYD07799.1]
GH23 (9): R1A27_12830 [XYD11222.1]; R1A27_26415 [XYD08479.1]; R1A27_28225 [XYD08780.1]; R1A27_11380 [XYD10982.1]; R1A27_21965 [XYD07734.1]; R1A27_23850 [XYD11731.1]; R1A27_16565 (fragment) [XYD06802.1]; R1A27_02865 [XYD09530.1]; R1A27_12275 (fragment) [XYD11135.1]
GH24 (1): R1A27_28205 [XYD08776.1]
GH25 (1): R1A27_21530 [XYD07660.1]
GH102 (1): R1A27_11980 [XYD11087.1]
GH103 (4): R1A27_27185 [XYD08605.1]; R1A27_10145 [XYD10775.1]; R1A27_22660 [XYD07850.1]; R1A27_24315 [XYD08133.1]
GH176 (1): R1A27_09175 [XYD10609.1]
GH186 (2): R1A27_12930 [XYD11239.1]; R1A27_05940 [XYD10059.1]
GHnc (4): R1A27_23465 [XYD07985.1]; R1A27_21310 [XYD07621.1]; R1A27_10290 [XYD10798.1]; R1A27_02290 [XYD09432.1]
GT1 (5): R1A27_03890 [XYD09711.1]; R1A27_03920 [XYD09716.1]; R1A27_12800 [XYD11218.1]; R1A27_07360 [XYD10310.1]; R1A27_07370 [XYD10312.1]
GT2 (28): R1A27_18260 (BcsA) [XYD07098.1]; R1A27_17705 [XYD07000.1]; R1A27_12925 (MdoH) [XYD11238.1]; R1A27_01420 [XYD09295.1]; R1A27_19450 [XYD11693.1]; R1A27_17435 [XYD06953.1]; R1A27_17745 [XYD07007.1]; R1A27_11545 [XYD11014.1]; R1A27_14435 [XYD11489.1]; R1A27_01700 [XYD09335.1]; R1A27_21345 [XYD07628.1]; R1A27_17825 [XYD07021.1]; R1A27_25140 [XYD08273.1]; R1A27_17845 [XYD07024.1]; R1A27_08130 [XYD10432.1]; R1A27_24770 [XYD08212.1]; R1A27_21315 [XYD07622.1]; R1A27_10825 [XYD10887.1]; R1A27_19830 [XYD07367.1]; R1A27_29110 [XYD08949.1]; R1A27_04235 [XYD11550.1]; R1A27_17710 [XYD07001.1]; R1A27_08180 (MdoH) [XYD10440.1]; R1A27_20015 [XYD07398.1]; R1A27_13605 [XYD11353.1]; R1A27_11690 [XYD11039.1]; R1A27_10100 [XYD10766.1]; R1A27_17475 [XYD06960.1]
GT2+GT2 (2): R1A27_02070 [XYD09397.1]; R1A27_28755 [XYD08884.1]
GT2+GT4 (2): R1A27_28940 [XYD08917.1]; R1A27_01410 [XYD09293.1]
GT2+GTnc (1): R1A27_28875 [XYD08906.1]
GT4 (29): R1A27_23410 [XYD07975.1]; R1A27_15315 [XYD06592.1]; R1A27_08805 [XYD10551.1]; R1A27_21335 (fragment) [XYD07626.1]; R1A27_17505 [XYD06965.1]; R1A27_05990 [XYD10068.1]; R1A27_17450 (fragment) [XYD06956.1]; R1A27_14375 (SenB) [XYD11481.1]; R1A27_09180 [XYD10610.1]; R1A27_23395 [XYD11727.1]; R1A27_20885 [XYD07550.1]; R1A27_11340 [XYD10974.1]; R1A27_06790 [XYD10211.1]; R1A27_29345 [XYD08993.1]; R1A27_23400 [XYD07973.1]; R1A27_09220 [XYD10618.1]; R1A27_23760 [XYD08037.1]; R1A27_21300 (fragment) [XYD07619.1]; R1A27_20875 (fragment) [XYD11702.1]; R1A27_20685 [XYD07516.1]; R1A27_07365 [XYD10311.1]; R1A27_20680 [XYD07515.1]; R1A27_23405 [XYD07974.1]; R1A27_28915 (fragment) [XYD08912.1]; R1A27_25725 (fragment) [XYD08371.1]; R1A27_23690 [XYD08025.1]; R1A27_25730 (fragment) [XYD11747.1]; R1A27_19835 [XYD07368.1]; R1A27_23425 [XYD07978.1]
GT5 (1): R1A27_01515 (GlgA) [XYD09310.1]
GT19 (1): R1A27_10545 (LpxB) [XYD10840.1]
GT20 (1): R1A27_00905 [XYD09214.1]
GT21 (2): R1A27_12740 [XYD11208.1]; R1A27_27260 (HpnI) [XYD08616.1]
GT25 (1): R1A27_10080 (fragment) [XYD10762.1]
GT26 (1): R1A27_20865 [XYD07547.1]
GT28 (1): R1A27_05545 (MurG) [XYD09998.1]
GT30 (1): R1A27_26820 [XYD08547.1]
GT32 (1): R1A27_01400 [XYD09291.1]
GT35 (1): R1A27_01505 [XYD09308.1]
GT51 (7): R1A27_24135 [XYD08100.1]; R1A27_25325 (MtgA) [XYD08307.1]; R1A27_26765 [XYD08538.1]; R1A27_09300 [XYD10634.1]; R1A27_26940 (PbpC) [XYD11761.1]; R1A27_15335 [XYD06596.1]; R1A27_11440 [XYD10994.1]
GT107 (1): R1A27_27130 [XYD08596.1]
GTnc (6): R1A27_01245 [XYD09265.1]; R1A27_17830 [XYD07022.1]; R1A27_08210 [XYD10446.1]; R1A27_28950 [XYD08919.1]; R1A27_23705 [XYD08028.1]; R1A27_11550 [XYD11015.1]
CE4 (1): R1A27_30890 (PuuE) [XYD12376.1]
CE11 (2): R1A27_05510 (LpxC) [XYD09991.1]; R1A27_07620 [XYD10353.1]
CBM47 (1): R1A27_28745 [XYD08882.1]
CBM48+GH13 (4): R1A27_00910 (GlgX) [XYD09215.1]; R1A27_01520 (GlgB) [XYD09311.1]; R1A27_01540 (TreZ) [XYD09313.1]; R1A27_28135 (GlgX) [XYD08763.1]
CBM50 (2): R1A27_05115 [XYD09925.1]; R1A27_03070 [XYD11543.1]